FMN biosynthesis in Methanothrix soehngenii GP6

Class: Cofactor biosynthesis. Proteins placed by automatic annotation (unreviewed entries).

Sub-pathway: FMN from riboflavin (CTP route)
Step 1 of 1: CTP-dependent riboflavin kinase (EC 2.7.1.161). Genes: MCON_0442 (F4BWH9)
  riboflavin + CTP = CDP + FMN + H(+) [RHEA:25021]
